Other glycan degradation - Mus pahari (shrew mouse)
KEGG pathway mpah00511
Organism: Mus pahari (shrew mouse) (Eukaryotes > Animals > Mammals > Rodents)
The steps and any description are KEGG's general ones. This genome's genes are matched to them by orthology.
Class: Metabolism > Glycan biosynthesis and metabolism

Genes
Manba (110320359): beta-mannosidase [K01192; EC 3.2.1.25]
Gba1 (110320827): glucosylceramidase [K01201; EC 3.2.1.45]
Neu2 (110322416): sialidase-2 isoform X1 [K12357; EC 3.2.1.18]
Neu4 (110322603): sialidase-4 [K12357; EC 3.2.1.18]
Fuca1 (110323162): tissue alpha-L-fucosidase [K01206; EC 3.2.1.51]
Man2c1 (110327170): alpha-mannosidase 2C1 isoform X1 [K01191; EC 3.2.1.24]
Glb1 (110327367): beta-galactosidase isoform X1 [K12309; EC 3.2.1.23]
Hexa (110327739): beta-hexosaminidase subunit alpha [K12373; EC 3.2.1.52]
Hexb (110328763): beta-hexosaminidase subunit beta [K12373; EC 3.2.1.52]
Man2b2 (110330457): epididymis-specific alpha-mannosidase isoform X1 [K12312; EC 3.2.1.24]
Hexd (110331585): hexosaminidase [K14459; EC 3.2.1.52]
Engase (110332139): cytosolic endo-beta-N-acetylglucosaminidase isoform X1 [K01227; EC 3.2.1.96]
Neu1 (110335722): sialidase-1 [K01186; EC 3.2.1.18]
Aga (110336805): N(4)-(beta-N-acetylglucosaminyl)-L-asparaginase isoform X1 [K01444; EC 3.5.1.26]
Man2b1 (110337426): lysosomal alpha-mannosidase [K12311; EC 3.2.1.24]
Fuca2 (110338194): plasma alpha-L-fucosidase [K01206; EC 3.2.1.51]
Neu3 (110338307): sialidase-3 [K12357; EC 3.2.1.18]
Gba2 (110338973): non-lysosomal glucosylceramidase [K17108; EC 3.2.1.45]

Related pathways
N-Glycan biosynthesis; Glycosphingolipid biosynthesis - ganglio series
